Clusters of the STRING functional association network
Organism: Aspergillus sclerotialis
Each line gives the genes, then the name.

PHISCL_10345 (Cell division control protein); PHISCL_09941 (Ubiquitin fusion degradation protein); PHISCL_09795 (Ubiquitin); PHISCL_10596 (AAA family ATPase); PHISCL_10556 (MPN domain-containing protein); PHISCL_07984 (UBX domain-containing protein); PHISCL_07089 (Polyubiquitin binding protein); PHISCL_06831 (UBX domain-containing protein); PHISCL_11068 (Uncharacterized protein); PHISCL_06022 (Ankyrin repeat protein); PHISCL_04905 (Ubiquitin fusion degradation protein); PHISCL_03516 (UBX domain protein); PHISCL_02901 (Ribosome biogenesis ATPase); PHISCL_04023 (AAA family ATPase); PHISCL_07672 (MPN domain-containing protein); PHISCL_00689 (Deubiquitination-protection protein dph1); PHISCL_00984 (Ubiquitin thioesterase OTU1); PHISCL_00549 (Ubiquitin conjugation factor E4); PHISCL_00521 (TGc domain-containing protein); PHISCL_00460 (AAA family ATPase); PHISCL_00348 (UBX domain-containing protein); PHISCL_04468 (UBX domain protein); PHISCL_00541 (UBX domain protein); PHISCL_01627 (UV excision repair protein) -> Mixed, incl. KEAP1-NFE2L2 pathway, and UBX domain
PHISCL_10345 (Cell division control protein); PHISCL_09941 (Ubiquitin fusion degradation protein); PHISCL_10556 (MPN domain-containing protein); PHISCL_07984 (UBX domain-containing protein); PHISCL_07089 (Polyubiquitin binding protein); PHISCL_06831 (UBX domain-containing protein); PHISCL_11068 (Uncharacterized protein); PHISCL_06022 (Ankyrin repeat protein); PHISCL_04905 (Ubiquitin fusion degradation protein); PHISCL_03516 (UBX domain protein); PHISCL_02901 (Ribosome biogenesis ATPase); PHISCL_04023 (AAA family ATPase); PHISCL_07672 (MPN domain-containing protein); PHISCL_00984 (Ubiquitin thioesterase OTU1); PHISCL_00460 (AAA family ATPase); PHISCL_00348 (UBX domain-containing protein); PHISCL_04468 (UBX domain protein); PHISCL_00541 (UBX domain protein) -> UBX domain, and VCP-NPL4-UFD1 AAA ATPase complex
PHISCL_10345 (Cell division control protein); PHISCL_10556 (MPN domain-containing protein); PHISCL_07984 (UBX domain-containing protein); PHISCL_06831 (UBX domain-containing protein); PHISCL_11068 (Uncharacterized protein); PHISCL_04905 (Ubiquitin fusion degradation protein); PHISCL_03516 (UBX domain protein); PHISCL_02901 (Ribosome biogenesis ATPase); PHISCL_04023 (AAA family ATPase); PHISCL_00348 (UBX domain-containing protein); PHISCL_04468 (UBX domain protein); PHISCL_00541 (UBX domain protein) -> UBX domain, and VCP-NPL4-UFD1 AAA ATPase complex
PHISCL_10345 (Cell division control protein); PHISCL_07984 (UBX domain-containing protein); PHISCL_06831 (UBX domain-containing protein); PHISCL_03516 (UBX domain protein); PHISCL_00541 (UBX domain protein) -> UBX domain
PHISCL_09941 (Ubiquitin fusion degradation protein); PHISCL_07089 (Polyubiquitin binding protein); PHISCL_07672 (MPN domain-containing protein); PHISCL_00984 (Ubiquitin thioesterase OTU1); PHISCL_00460 (AAA family ATPase) -> VCP-NPL4-UFD1 AAA ATPase complex, and PUL domain
PHISCL_09795 (Ubiquitin); PHISCL_00689 (Deubiquitination-protection protein dph1); PHISCL_00549 (Ubiquitin conjugation factor E4); PHISCL_00521 (TGc domain-containing protein); PHISCL_01627 (UV excision repair protein) -> Heat shock chaperonin-binding, and Transglutaminase-like
PHISCL_09502 (PRKCSH domain-containing protein); PHISCL_08769 (Derlin); PHISCL_05523 (Derlin); PHISCL_05292 (Cell division control protein); PHISCL_04486 (Ring finger protein); PHISCL_05524 (Derlin); PHISCL_09361 (Ubiquitin-protein ligase Sel1 Ubx2); PHISCL_01327 (Chitin synthase activator); PHISCL_02709 (RING finger domain-containing protein); PHISCL_02638 (AAA family ATPase) -> Mixed, incl. Derlin, and Sel1-like repeat
PHISCL_09502 (PRKCSH domain-containing protein); PHISCL_08769 (Derlin); PHISCL_05523 (Derlin); PHISCL_04486 (Ring finger protein); PHISCL_09361 (Ubiquitin-protein ligase Sel1 Ubx2) -> Derlin, and Sel1 repeat
PHISCL_10833 (Uncharacterized protein); PHISCL_10670 (Ubiquitin); PHISCL_10110 (Polarized growth protein); PHISCL_09169 (Factor PRP24); PHISCL_07976 (Uncharacterized protein); PHISCL_11029 (Ubiquitin interaction motif protein); PHISCL_07202 (Ubiquitin carboxyl-terminal hydrolase); PHISCL_06152 (Uncharacterized protein); PHISCL_10988 (Ubiquitin carboxyl-terminal hydrolase); PHISCL_06153 (Uncharacterized protein); PHISCL_05535 (Peptidase family C78); PHISCL_08845 (Ubiquitin carboxyl-terminal hydrolase); PHISCL_09284 (Ubiquitin carboxyl-terminal hydrolase); PHISCL_04534 (Transporter); PHISCL_05416 (Phosphatase); PHISCL_03587 (Uncharacterized protein); PHISCL_05110 (Uncharacterized protein); PHISCL_02461 (Ubiquitin carboxyl-terminal hydrolase); PHISCL_00373 (Otu domain-containing protein); PHISCL_06154 (Transcription factor); PHISCL_01582 (Uncharacterized protein); PHISCL_01425 (Hydrolase); PHISCL_00398 (Ubiquitin carboxyl-terminal hydrolase); PHISCL_04027 (Ubiquitin carboxyl-terminal hydrolase); PHISCL_02642 (Ubiquitin interaction motif protein); PHISCL_00179 (MATH and UCH) -> Protein deubiquitination, and PAP/25A-associated
PHISCL_10833 (Uncharacterized protein); PHISCL_10670 (Ubiquitin); PHISCL_10110 (Polarized growth protein); PHISCL_07976 (Uncharacterized protein); PHISCL_11029 (Ubiquitin interaction motif protein); PHISCL_07202 (Ubiquitin carboxyl-terminal hydrolase); PHISCL_06152 (Uncharacterized protein); PHISCL_06153 (Uncharacterized protein); PHISCL_05535 (Peptidase family C78); PHISCL_08845 (Ubiquitin carboxyl-terminal hydrolase); PHISCL_05416 (Phosphatase); PHISCL_02461 (Ubiquitin carboxyl-terminal hydrolase); PHISCL_06154 (Transcription factor); PHISCL_01582 (Uncharacterized protein); PHISCL_01425 (Hydrolase); PHISCL_00398 (Ubiquitin carboxyl-terminal hydrolase); PHISCL_04027 (Ubiquitin carboxyl-terminal hydrolase); PHISCL_02642 (Ubiquitin interaction motif protein); PHISCL_00179 (MATH and UCH) -> Protein deubiquitination, and Josephin domain DUBs
PHISCL_10833 (Uncharacterized protein); PHISCL_10670 (Ubiquitin); PHISCL_10110 (Polarized growth protein); PHISCL_11029 (Ubiquitin interaction motif protein); PHISCL_07202 (Ubiquitin carboxyl-terminal hydrolase); PHISCL_05535 (Peptidase family C78); PHISCL_08845 (Ubiquitin carboxyl-terminal hydrolase); PHISCL_05416 (Phosphatase); PHISCL_02461 (Ubiquitin carboxyl-terminal hydrolase); PHISCL_01582 (Uncharacterized protein); PHISCL_01425 (Hydrolase); PHISCL_00398 (Ubiquitin carboxyl-terminal hydrolase); PHISCL_04027 (Ubiquitin carboxyl-terminal hydrolase) -> Protein deubiquitination, and Josephin domain DUBs
PHISCL_10670 (Ubiquitin); PHISCL_10110 (Polarized growth protein); PHISCL_11029 (Ubiquitin interaction motif protein); PHISCL_05416 (Phosphatase); PHISCL_02461 (Ubiquitin carboxyl-terminal hydrolase); PHISCL_01425 (Hydrolase); PHISCL_00398 (Ubiquitin carboxyl-terminal hydrolase); PHISCL_04027 (Ubiquitin carboxyl-terminal hydrolase) -> Mixed, incl. Ubiquitin specific protease, conserved site, and Positive regulation of protein autoubiquitination
PHISCL_07976 (Uncharacterized protein); PHISCL_06152 (Uncharacterized protein); PHISCL_06153 (Uncharacterized protein); PHISCL_06154 (Transcription factor); PHISCL_02642 (Ubiquitin interaction motif protein); PHISCL_00179 (MATH and UCH) -> Mixed, incl. TRAF-like, and UBA-like domain
PHISCL_09169 (Factor PRP24); PHISCL_10988 (Ubiquitin carboxyl-terminal hydrolase); PHISCL_04534 (Transporter); PHISCL_03587 (Uncharacterized protein); PHISCL_05110 (Uncharacterized protein) -> Mixed, incl. PAP/25A-associated, and G protein-coupled receptor activity
PHISCL_11287 (Betaine aldehyde dehydrogenase); PHISCL_10691 (Transcription factor); PHISCL_10635 (Uncharacterized protein); PHISCL_09966 (Ankyrin repeat-containing protein); PHISCL_09527 (Uncharacterized protein); PHISCL_09610 (Gmc oxidoreductase); PHISCL_09161 (Zn(2)-C6 fungal-type domain-containing protein); PHISCL_09364 (Gmc oxidoreductase); PHISCL_09441 (Dehydrogenase); PHISCL_09016 (Glucose oxidase); PHISCL_07521 (Dehydrogenase); PHISCL_06655 (Fungal_trans domain-containing protein); PHISCL_07229 (DIL and Ankyrin); PHISCL_05774 (ZnF_C2H2); PHISCL_06069 (Transcription factor); PHISCL_05572 (Dehydrogenase); PHISCL_10718 (Uncharacterized protein); PHISCL_05300 (GMC oxidoreductase); PHISCL_05083 (Uncharacterized protein); PHISCL_08872 (Betaine aldehyde dehydrogenase); PHISCL_05049 (Uncharacterized protein); PHISCL_05573 (Dehydrogenase); PHISCL_04703 (APH domain-containing protein); PHISCL_09835 (Uncharacterized protein); PHISCL_04504 (Gmc oxidoreductase); PHISCL_08194 (Transcription factor); PHISCL_08030 (RTA1 domain protein); PHISCL_04216 (Glucose-methanol-choline); PHISCL_08993 (Ankyrin repeat protein); PHISCL_08170 (GMC oxidoreductase); PHISCL_02981 (Ankyrin repeat protein); PHISCL_03117 (Dehydrogenase); PHISCL_02619 (GMC_oxred_C domain-containing protein); PHISCL_02347 (Choline dehydrogenase); PHISCL_02470 (Zn(2)-C6 fungal-type domain-containing protein); PHISCL_02595 (GMC oxidoreductase); PHISCL_02998 (Transcription factor); PHISCL_02229 (Choline oxidase); PHISCL_07206 (Dehydrogenase); PHISCL_05815 (Uncharacterized protein); PHISCL_06996 (Ankyrin repeat protein); PHISCL_01693 (Uncharacterized protein); PHISCL_06651 (Alcohol oxidase); PHISCL_01519 (GMC oxidoreductase); PHISCL_06479 (DIL and Ankyrin); PHISCL_04872 (Uncharacterized protein); PHISCL_01333 (Uncharacterized protein); PHISCL_01668 (GMC oxidoreductase); PHISCL_00888 (Ankyrin repeat protein); PHISCL_02223 (Glucose-methanol-choline); PHISCL_00173 (Uncharacterized protein); PHISCL_05333 (Uncharacterized protein); PHISCL_00493 (Gmc oxidoreductase); PHISCL_01692 (Uncharacterized protein); PHISCL_04402 (Phosphotransferase enzyme family); PHISCL_02237 (Transcription factor); PHISCL_01932 (GMC oxidoreductase); PHISCL_02772 (Ankyrin repeat protein) -> Mixed, incl. Glucose-methanol-choline oxidoreductase, and alpha-L-arabinofuranosidase activity
PHISCL_11287 (Betaine aldehyde dehydrogenase); PHISCL_10691 (Transcription factor); PHISCL_10635 (Uncharacterized protein); PHISCL_09966 (Ankyrin repeat-containing protein); PHISCL_09527 (Uncharacterized protein); PHISCL_09610 (Gmc oxidoreductase); PHISCL_09161 (Zn(2)-C6 fungal-type domain-containing protein); PHISCL_09364 (Gmc oxidoreductase); PHISCL_09441 (Dehydrogenase); PHISCL_09016 (Glucose oxidase); PHISCL_07521 (Dehydrogenase); PHISCL_06655 (Fungal_trans domain-containing protein); PHISCL_07229 (DIL and Ankyrin); PHISCL_06069 (Transcription factor); PHISCL_05572 (Dehydrogenase); PHISCL_10718 (Uncharacterized protein); PHISCL_05300 (GMC oxidoreductase); PHISCL_08872 (Betaine aldehyde dehydrogenase); PHISCL_05049 (Uncharacterized protein); PHISCL_05573 (Dehydrogenase); PHISCL_09835 (Uncharacterized protein); PHISCL_04504 (Gmc oxidoreductase); PHISCL_08030 (RTA1 domain protein); PHISCL_04216 (Glucose-methanol-choline); PHISCL_08993 (Ankyrin repeat protein); PHISCL_08170 (GMC oxidoreductase); PHISCL_02981 (Ankyrin repeat protein); PHISCL_03117 (Dehydrogenase); PHISCL_02619 (GMC_oxred_C domain-containing protein); PHISCL_02347 (Choline dehydrogenase); PHISCL_02470 (Zn(2)-C6 fungal-type domain-containing protein); PHISCL_02595 (GMC oxidoreductase); PHISCL_02998 (Transcription factor); PHISCL_02229 (Choline oxidase); PHISCL_05815 (Uncharacterized protein); PHISCL_06996 (Ankyrin repeat protein); PHISCL_01693 (Uncharacterized protein); PHISCL_06651 (Alcohol oxidase); PHISCL_01519 (GMC oxidoreductase); PHISCL_06479 (DIL and Ankyrin); PHISCL_04872 (Uncharacterized protein); PHISCL_01333 (Uncharacterized protein); PHISCL_01668 (GMC oxidoreductase); PHISCL_00888 (Ankyrin repeat protein); PHISCL_02223 (Glucose-methanol-choline); PHISCL_00173 (Uncharacterized protein); PHISCL_05333 (Uncharacterized protein); PHISCL_00493 (Gmc oxidoreductase); PHISCL_01692 (Uncharacterized protein); PHISCL_04402 (Phosphotransferase enzyme family); PHISCL_02237 (Transcription factor); PHISCL_01932 (GMC oxidoreductase); PHISCL_02772 (Ankyrin repeat protein) -> Mixed, incl. Glucose-methanol-choline oxidoreductase, and alpha-L-arabinofuranosidase activity
PHISCL_11287 (Betaine aldehyde dehydrogenase); PHISCL_10691 (Transcription factor); PHISCL_10635 (Uncharacterized protein); PHISCL_09966 (Ankyrin repeat-containing protein); PHISCL_09527 (Uncharacterized protein); PHISCL_09610 (Gmc oxidoreductase); PHISCL_09161 (Zn(2)-C6 fungal-type domain-containing protein); PHISCL_09364 (Gmc oxidoreductase); PHISCL_09441 (Dehydrogenase); PHISCL_09016 (Glucose oxidase); PHISCL_07521 (Dehydrogenase); PHISCL_06069 (Transcription factor); PHISCL_10718 (Uncharacterized protein); PHISCL_05300 (GMC oxidoreductase); PHISCL_08872 (Betaine aldehyde dehydrogenase); PHISCL_05049 (Uncharacterized protein); PHISCL_09835 (Uncharacterized protein); PHISCL_04504 (Gmc oxidoreductase); PHISCL_08030 (RTA1 domain protein); PHISCL_04216 (Glucose-methanol-choline); PHISCL_08170 (GMC oxidoreductase); PHISCL_02981 (Ankyrin repeat protein); PHISCL_03117 (Dehydrogenase); PHISCL_02619 (GMC_oxred_C domain-containing protein); PHISCL_02347 (Choline dehydrogenase); PHISCL_02470 (Zn(2)-C6 fungal-type domain-containing protein); PHISCL_02595 (GMC oxidoreductase); PHISCL_02998 (Transcription factor); PHISCL_02229 (Choline oxidase); PHISCL_05815 (Uncharacterized protein); PHISCL_06996 (Ankyrin repeat protein); PHISCL_01693 (Uncharacterized protein); PHISCL_06651 (Alcohol oxidase); PHISCL_01519 (GMC oxidoreductase); PHISCL_04872 (Uncharacterized protein); PHISCL_01333 (Uncharacterized protein); PHISCL_01668 (GMC oxidoreductase); PHISCL_00888 (Ankyrin repeat protein); PHISCL_02223 (Glucose-methanol-choline); PHISCL_00173 (Uncharacterized protein); PHISCL_05333 (Uncharacterized protein); PHISCL_00493 (Gmc oxidoreductase); PHISCL_01692 (Uncharacterized protein); PHISCL_04402 (Phosphotransferase enzyme family); PHISCL_02237 (Transcription factor); PHISCL_02772 (Ankyrin repeat protein) -> Mixed, incl. GMC oxidoreductase, and alpha-L-arabinofuranosidase activity
PHISCL_11287 (Betaine aldehyde dehydrogenase); PHISCL_09966 (Ankyrin repeat-containing protein); PHISCL_09527 (Uncharacterized protein); PHISCL_09610 (Gmc oxidoreductase); PHISCL_09161 (Zn(2)-C6 fungal-type domain-containing protein); PHISCL_09364 (Gmc oxidoreductase); PHISCL_09441 (Dehydrogenase); PHISCL_09016 (Glucose oxidase); PHISCL_07521 (Dehydrogenase); PHISCL_06069 (Transcription factor); PHISCL_10718 (Uncharacterized protein); PHISCL_05300 (GMC oxidoreductase); PHISCL_08872 (Betaine aldehyde dehydrogenase); PHISCL_05049 (Uncharacterized protein); PHISCL_09835 (Uncharacterized protein); PHISCL_04504 (Gmc oxidoreductase); PHISCL_08030 (RTA1 domain protein); PHISCL_04216 (Glucose-methanol-choline); PHISCL_08170 (GMC oxidoreductase); PHISCL_03117 (Dehydrogenase); PHISCL_02347 (Choline dehydrogenase); PHISCL_02470 (Zn(2)-C6 fungal-type domain-containing protein); PHISCL_02998 (Transcription factor); PHISCL_02229 (Choline oxidase); PHISCL_06996 (Ankyrin repeat protein); PHISCL_01693 (Uncharacterized protein); PHISCL_06651 (Alcohol oxidase); PHISCL_04872 (Uncharacterized protein); PHISCL_01333 (Uncharacterized protein); PHISCL_01668 (GMC oxidoreductase); PHISCL_02223 (Glucose-methanol-choline); PHISCL_00173 (Uncharacterized protein); PHISCL_05333 (Uncharacterized protein); PHISCL_00493 (Gmc oxidoreductase); PHISCL_01692 (Uncharacterized protein); PHISCL_04402 (Phosphotransferase enzyme family); PHISCL_02237 (Transcription factor); PHISCL_02772 (Ankyrin repeat protein) -> Mixed, incl. Glucose-methanol-choline oxidoreductase, and D-Glutamine and D-glutamate metabolism
PHISCL_11287 (Betaine aldehyde dehydrogenase); PHISCL_09966 (Ankyrin repeat-containing protein); PHISCL_09527 (Uncharacterized protein); PHISCL_09610 (Gmc oxidoreductase); PHISCL_09161 (Zn(2)-C6 fungal-type domain-containing protein); PHISCL_09364 (Gmc oxidoreductase); PHISCL_09441 (Dehydrogenase); PHISCL_09016 (Glucose oxidase); PHISCL_07521 (Dehydrogenase); PHISCL_10718 (Uncharacterized protein); PHISCL_08872 (Betaine aldehyde dehydrogenase); PHISCL_05049 (Uncharacterized protein); PHISCL_09835 (Uncharacterized protein); PHISCL_04504 (Gmc oxidoreductase); PHISCL_08030 (RTA1 domain protein); PHISCL_04216 (Glucose-methanol-choline); PHISCL_08170 (GMC oxidoreductase); PHISCL_03117 (Dehydrogenase); PHISCL_02347 (Choline dehydrogenase); PHISCL_02470 (Zn(2)-C6 fungal-type domain-containing protein); PHISCL_02998 (Transcription factor); PHISCL_02229 (Choline oxidase); PHISCL_06996 (Ankyrin repeat protein); PHISCL_01333 (Uncharacterized protein); PHISCL_01668 (GMC oxidoreductase); PHISCL_02223 (Glucose-methanol-choline); PHISCL_00173 (Uncharacterized protein); PHISCL_05333 (Uncharacterized protein); PHISCL_00493 (Gmc oxidoreductase); PHISCL_04402 (Phosphotransferase enzyme family); PHISCL_02237 (Transcription factor) -> Mixed, incl. Glucose-methanol-choline oxidoreductase, and D-Glutamine and D-glutamate metabolism
PHISCL_11287 (Betaine aldehyde dehydrogenase); PHISCL_09966 (Ankyrin repeat-containing protein); PHISCL_09610 (Gmc oxidoreductase); PHISCL_09364 (Gmc oxidoreductase); PHISCL_09016 (Glucose oxidase); PHISCL_07521 (Dehydrogenase); PHISCL_10718 (Uncharacterized protein); PHISCL_08872 (Betaine aldehyde dehydrogenase); PHISCL_04504 (Gmc oxidoreductase); PHISCL_08030 (RTA1 domain protein); PHISCL_03117 (Dehydrogenase); PHISCL_02347 (Choline dehydrogenase); PHISCL_02998 (Transcription factor); PHISCL_02229 (Choline oxidase); PHISCL_06996 (Ankyrin repeat protein); PHISCL_01333 (Uncharacterized protein); PHISCL_01668 (GMC oxidoreductase); PHISCL_02223 (Glucose-methanol-choline); PHISCL_00173 (Uncharacterized protein); PHISCL_05333 (Uncharacterized protein); PHISCL_00493 (Gmc oxidoreductase); PHISCL_04402 (Phosphotransferase enzyme family); PHISCL_02237 (Transcription factor) -> Mixed, incl. Glucose-methanol-choline oxidoreductase, and D-Glutamine and D-glutamate metabolism
PHISCL_11287 (Betaine aldehyde dehydrogenase); PHISCL_09610 (Gmc oxidoreductase); PHISCL_09364 (Gmc oxidoreductase); PHISCL_09016 (Glucose oxidase); PHISCL_10718 (Uncharacterized protein); PHISCL_08872 (Betaine aldehyde dehydrogenase); PHISCL_04504 (Gmc oxidoreductase); PHISCL_08030 (RTA1 domain protein); PHISCL_03117 (Dehydrogenase); PHISCL_02347 (Choline dehydrogenase); PHISCL_02998 (Transcription factor); PHISCL_02229 (Choline oxidase); PHISCL_06996 (Ankyrin repeat protein); PHISCL_01668 (GMC oxidoreductase); PHISCL_05333 (Uncharacterized protein) -> GMC oxidoreductase, and YDR124W-like
PHISCL_11287 (Betaine aldehyde dehydrogenase); PHISCL_09610 (Gmc oxidoreductase); PHISCL_09364 (Gmc oxidoreductase); PHISCL_09016 (Glucose oxidase); PHISCL_10718 (Uncharacterized protein); PHISCL_08872 (Betaine aldehyde dehydrogenase); PHISCL_04504 (Gmc oxidoreductase); PHISCL_08030 (RTA1 domain protein); PHISCL_03117 (Dehydrogenase); PHISCL_02347 (Choline dehydrogenase) -> GMC oxidoreductase, and RTA-like protein
PHISCL_11287 (Betaine aldehyde dehydrogenase); PHISCL_09364 (Gmc oxidoreductase); PHISCL_08872 (Betaine aldehyde dehydrogenase); PHISCL_04504 (Gmc oxidoreductase); PHISCL_02347 (Choline dehydrogenase) -> Patulin biosynthetic process, and Aldehyde dehydrogenase family
PHISCL_02998 (Transcription factor); PHISCL_02229 (Choline oxidase); PHISCL_06996 (Ankyrin repeat protein); PHISCL_01668 (GMC oxidoreductase); PHISCL_05333 (Uncharacterized protein) -> Mixed, incl. YDR124W-like, and D-Glutamine and D-glutamate metabolism
PHISCL_07521 (Dehydrogenase); PHISCL_01333 (Uncharacterized protein); PHISCL_00173 (Uncharacterized protein); PHISCL_00493 (Gmc oxidoreductase); PHISCL_04402 (Phosphotransferase enzyme family) -> Mixed, incl. D-Glutamine and D-glutamate metabolism, and Patulin biosynthetic process
PHISCL_09161 (Zn(2)-C6 fungal-type domain-containing protein); PHISCL_09441 (Dehydrogenase); PHISCL_05049 (Uncharacterized protein); PHISCL_09835 (Uncharacterized protein); PHISCL_04216 (Glucose-methanol-choline) -> Glucose-methanol-choline oxidoreductase, and alpha-L-arabinofuranosidase activity
PHISCL_06069 (Transcription factor); PHISCL_05300 (GMC oxidoreductase); PHISCL_01693 (Uncharacterized protein); PHISCL_06651 (Alcohol oxidase); PHISCL_04872 (Uncharacterized protein); PHISCL_01692 (Uncharacterized protein); PHISCL_02772 (Ankyrin repeat protein) -> Mixed, incl. GMC oxidoreductase, and Tetratricopeptide repeat
PHISCL_10635 (Uncharacterized protein); PHISCL_02595 (GMC oxidoreductase); PHISCL_05815 (Uncharacterized protein); PHISCL_01519 (GMC oxidoreductase); PHISCL_00888 (Ankyrin repeat protein) -> Glucose-methanol-choline oxidoreductase, and alpha-L-arabinofuranosidase activity
PHISCL_06655 (Fungal_trans domain-containing protein); PHISCL_07229 (DIL and Ankyrin); PHISCL_05572 (Dehydrogenase); PHISCL_05573 (Dehydrogenase); PHISCL_06479 (DIL and Ankyrin) -> Dilute domain, and Glucose-methanol-choline oxidoreductase
PHISCL_05774 (ZnF_C2H2); PHISCL_05083 (Uncharacterized protein); PHISCL_04703 (APH domain-containing protein); PHISCL_08194 (Transcription factor); PHISCL_07206 (Dehydrogenase) -> Mixed, incl. GMC oxidoreductase, and alpha-L-arabinofuranosidase activity
PHISCL_10923 (Protein kinase domain-containing protein); PHISCL_07786 (Hydrolase); PHISCL_07787 (Hydrolase); PHISCL_04647 (Transcription factor); PHISCL_04646 (Transcription factor) -> Saponin metabolic process, and Fungal specific transcription factor domain
PHISCL_11021 (Uncharacterized protein); PHISCL_10023 (Chitin synthase); PHISCL_11146 (Uncharacterized protein); PHISCL_08755 (Uncharacterized protein); PHISCL_08142 (Chitin synthase); PHISCL_06235 (Chitin Synthase); PHISCL_06635 (Chitin synthase); PHISCL_06015 (Chitin synthase); PHISCL_06236 (Chitin synthase); PHISCL_05856 (Fatty acid transporter); PHISCL_08753 (Uncharacterized protein); PHISCL_08713 (Alpha-methylacyl-CoA racemase); PHISCL_08666 (Uncharacterized protein); PHISCL_04766 (Uncharacterized protein); PHISCL_04155 (Chitin synthase); PHISCL_09707 (Fatty acid transporter); PHISCL_09596 (BTB domain-containing protein); PHISCL_08754 (Uncharacterized protein); PHISCL_03634 (ANK); PHISCL_02994 (Uncharacterized protein); PHISCL_04765 (Uncharacterized protein); PHISCL_02635 (Uncharacterized protein); PHISCL_06237 (Chitin synthase); PHISCL_01532 (Fatty acid transporter); PHISCL_01454 (CHAT domain-containing protein); PHISCL_01398 (Uncharacterized protein); PHISCL_06890 (BTB domain-containing protein); PHISCL_00743 (Chitin synthase); PHISCL_00654 (Alpha-1,3-glucan synthase); PHISCL_00647 (Bifunctional fatty acid transporter); PHISCL_01004 (ZZ type Zinc finger); PHISCL_04378 (Uncharacterized protein); PHISCL_00744 (Chitin synthase); PHISCL_04229 (Kinesin light chain); PHISCL_01194 (Chitin synthase); PHISCL_01005 (ZZ type Zinc finger); PHISCL_00257 (Chitin synthase) -> Mixed, incl. Chitin synthase activity, and Long-chain fatty acid transporter activity
PHISCL_11021 (Uncharacterized protein); PHISCL_11146 (Uncharacterized protein); PHISCL_08755 (Uncharacterized protein); PHISCL_05856 (Fatty acid transporter); PHISCL_08753 (Uncharacterized protein); PHISCL_08713 (Alpha-methylacyl-CoA racemase); PHISCL_04766 (Uncharacterized protein); PHISCL_09707 (Fatty acid transporter); PHISCL_09596 (BTB domain-containing protein); PHISCL_08754 (Uncharacterized protein); PHISCL_02994 (Uncharacterized protein); PHISCL_04765 (Uncharacterized protein); PHISCL_02635 (Uncharacterized protein); PHISCL_01532 (Fatty acid transporter); PHISCL_01454 (CHAT domain-containing protein); PHISCL_06890 (BTB domain-containing protein); PHISCL_00647 (Bifunctional fatty acid transporter); PHISCL_01004 (ZZ type Zinc finger); PHISCL_04229 (Kinesin light chain); PHISCL_01005 (ZZ type Zinc finger) -> Mixed, incl. Long-chain fatty acid transporter activity, and Protein of unknown function DUF3435
PHISCL_11146 (Uncharacterized protein); PHISCL_08755 (Uncharacterized protein); PHISCL_05856 (Fatty acid transporter); PHISCL_08753 (Uncharacterized protein); PHISCL_08713 (Alpha-methylacyl-CoA racemase); PHISCL_04766 (Uncharacterized protein); PHISCL_09707 (Fatty acid transporter); PHISCL_08754 (Uncharacterized protein); PHISCL_02994 (Uncharacterized protein); PHISCL_04765 (Uncharacterized protein); PHISCL_01532 (Fatty acid transporter) -> Protein of unknown function DUF3435, and Lipid import into cell
PHISCL_05856 (Fatty acid transporter); PHISCL_08753 (Uncharacterized protein); PHISCL_04766 (Uncharacterized protein); PHISCL_08754 (Uncharacterized protein); PHISCL_02994 (Uncharacterized protein) -> Protein of unknown function DUF3435, and Lipid import into cell
